Organism: Butyricimonas faecihominis. Proteins placed by automatic annotation (unreviewed entries).

Sub-pathway: D-glyceraldehyde 3-phosphate and glycerone phosphate from D-glucose
Step 2 of 4: glucose-6-phosphate isomerase (EC 5.3.1.9). Genes: pgi (GGR14_000531, A0A7W6MXH1)
  alpha-D-glucose 6-phosphate = beta-D-fructose 6-phosphate [RHEA:11816]
Step 3 of 4: 6-phosphofructokinase (EC 2.7.1.11). Genes: pfkA (GGR14_003414, A0A7W6HZL8)
  beta-D-fructose 6-phosphate + ATP = beta-D-fructose 1,6-bisphosphate + ADP + H(+) [RHEA:16109]

Sub-pathway: D-glyceraldehyde 3-phosphate from glycerone phosphate
Step 1 of 1: triose-phosphate isomerase (EC 5.3.1.1). Genes: tpiA (GGR14_000592, A0A7W6MXG4)
  D-glyceraldehyde 3-phosphate = dihydroxyacetone phosphate [RHEA:18585]

Sub-pathway: pyruvate from D-glyceraldehyde 3-phosphate
Step 2 of 5: phosphoglycerate kinase (EC 2.7.2.3). Genes: pgk (GGR14_003350, A0A7W6HYV3)
  (2R)-3-phosphoglycerate + ATP = (2R)-3-phospho-glyceroyl phosphate + ADP [RHEA:14801]
Step 3 of 5: phosphoglycerate mutase (2,3-diphosphoglycerate-dependent) (EC 5.4.2.11); phosphoglycerate mutase (2,3-diphosphoglycerate-independent) (EC 5.4.2.12). Genes: gpmI (GGR14_002847, A0A7W6HZ63), gpmA (GGR14_003432, A0A7W6I049)
  (2R)-2-phosphoglycerate = (2R)-3-phosphoglycerate [RHEA:15901]
Step 4 of 5: phosphopyruvate hydratase (EC 4.2.1.11). Genes: eno (GGR14_002758, A0A7W6HYD8)
  (2R)-2-phosphoglycerate = phosphoenolpyruvate + H2O [RHEA:10164]
Step 5 of 5: pyruvate kinase (EC 2.7.1.40). Genes: GGR14_002934 (A0A7W6MZK3)
  pyruvate + ATP = phosphoenolpyruvate + ADP + H(+) [RHEA:18157]

Not placed at a step:
Other members. Genes: GGR14_003893 (A0A7W6N0H6)

Pathway: glycolysis (carbohydrate degradation) in Butyricimonas faecihominis.
